Organism: Fragaria vesca
Source: MapMan bin assignment (PLAZA 5.0)

Genes assigned to this bin (8):
FvH4_5g04290, FvH4_2g40120, FvH4_2g12320, FvH4_2g22550, FvH4_2g40110, FvH4_5g04340, FvH4_5g33660, FvH4_4g31620

MapMan bin: Solute transport > carrier-mediated transport > MFS superfamily > sugar transporter (SUT/SUC)
Identifier: 24.2.2.4
Parent bin: Solute transport > carrier-mediated transport > MFS superfamily
